Gut microbiome atlas model msp_1124: Purine metabolism
Organism: unclassified Lachnospiraceae (metagenomic species pangenome msp_1124)
44 reactions.
The model file names no subsystems; reactions are grouped by the subsystem or pathway that their identifiers have in BiGG, VMH, KEGG or MetaCyc, so a group may be only a fragment of its pathway.

reaction | equation | compartment | EC | gene rule | PMID
rxn00063: ATP pyrophosphohydrolase | H2O + ATP → PPi + AMP | cytosol | 3.6.1.8 | - | -
rxn00132: Adenosine 5'-monophosphate phosphohydrolase | H2O + AMP → Phosphate + H+ + Adenosine | cytosol | 3.1.3.5, 3.1.3.5 | - | -
rxn00301: Guanosine 5'-triphosphate pyrophosphohydrolase | H2O + GTP → PPi + GMP | cytosol | 3.6.1.8, 3.6.1.19 | - | -
rxn00239: ATP:(d)GMP phosphotransferase | ATP + GMP ⇌ ADP + GDP | cytosol | 2.7.4.8 | - | -
rxn00913: Guanosine 5'-monophosphate phosphohydrolase | H2O + GMP → Phosphate + H+ + Guanosine | cytosol | 3.1.3.5, 3.1.3.5 | - | -
rxn01548: guanosine:orthophosphate ribosyltransferase | Phosphate + H+ + Guanosine ⇌ Guanine + Ribose 1-phosphate | cytosol | 2.4.2.1, 2.4.2.15 | - | -
rxn00915: GMP:pyrophosphate phosphoribosyltransferase | PRPP + Guanine → PPi + GMP | cytosol | 2.4.2.7, 2.4.2.8, 2.4.2.22 | - | -
rxn00916: Xanthosine-5'-phosphate:ammonia ligase (AMP-forming) | ATP + NH3 + XMP ⇌ PPi + AMP + H+ + GMP | cytosol | 6.3.4.1, 6.3.5.2 | - | -
rxn01446: Deoxyguanosine:orthophosphate ribosyltransferase | Phosphate + H+ + Deoxyguanosine ⇌ Guanine + deoxyribose-1-phosphate | cytosol | 2.4.2.1, 2.4.2.4 | - | -
rxn01859: Deoxyadenosine:orthophosphate ribosyltransferase | Phosphate + H+ + Deoxyadenosine ⇌ Adenine + deoxyribose-1-phosphate | cytosol | 2.4.2.1, 2.4.2.4 | - | -
rxn00139: AMP:pyrophosphate phosphoribosyltransferase | PRPP + Adenine → PPi + AMP | cytosol | 2.4.2.7, 2.4.2.8 | - | -
rxn00303: ATP:GTP 3'-pyrophosphotransferase | ATP + GTP → AMP + Guanosine 5'-triphosphate,3'-diphosphate | cytosol | 2.7.6.5 | - | -
rxn02449: Guanosine 3'-diphosphate 5'-triphosphate 5'-phosphohydrolase | H2O + Guanosine 5'-triphosphate,3'-diphosphate → Phosphate + H+ + Guanosine 3',5'-bis(diphosphate) | cytosol | 3.6.1.11, 3.6.1.40 | - | -
rxn00304: GTP:pyruvate O2-phosphotransferase | GDP + Phosphoenolpyruvate → Pyruvate + GTP | cytosol | 2.7.1.40 | - | -
rxn00359: 3'-Phosphoadenylylsulfate nucleotidohydrolase | H2O + 3-phosphoadenylylsulfate → Adenosine 3-5-bisphosphate + Sulfate + H+ | cytosol | 3.6.1.9, 3.6.2.2 | - | -
rxn00514: Inosine 5'-triphosphate pyrophosphohydrolase | H2O + ITP → PPi + IMP | cytosol | 3.6.1.8, 3.6.1.19 | - | -
rxn00831: Inosine 5'-monophosphate phosphohydrolase | H2O + IMP → Phosphate + H+ + Inosine | cytosol | 3.1.3.5, 3.1.3.5 | - | -
rxn00832: IMP 1,2-hydrolase (decyclizing) | H2O + IMP ⇌ FAICAR | cytosol | 3.5.4.10 | - | -
rxn00834: IMP:NAD+ oxidoreductase | H2O + NAD + IMP ⇌ NADH + H+ + XMP | cytosol | 1.1.1.205 | - | -
rxn00917: Xanthosine-5'-phosphate:L-glutamine amido-ligase (AMP-forming) | H2O + ATP + L-Glutamine + XMP → PPi + AMP + L-Glutamate + H+ + GMP | cytosol | 6.3.5.2 | - | -
rxn01961: Xanthosine 5'-phosphate phosphohydrolase | H2O + XMP → Phosphate + H+ + Xanthosine | cytosol | 3.1.3.5, 3.1.3.5 | - | -
rxn00838: IMP:L-aspartate ligase (GDP-forming) | GTP + L-Aspartate + IMP ⇌ Phosphate + GDP + 2 H+ + Adenylosuccinate | cytosol | 6.3.4.4 | - | -
rxn00800: N6-(1,2-Dicarboxyethyl)AMP AMP-lyase | Adenylosuccinate ⇌ AMP + Fumarate | cytosol | 4.3.2.2 | - | -
rxn03136: 1-(5'-Phosphoribosyl)-5-amino-4-(N-succinocarboxamide)-imidazole | SAICAR ⇌ Fumarate + AICAR | cytosol | 4.3.2.2 | - | -
rxn03137: 10-Formyltetrahydrofolate:5'-phosphoribosyl-5-amino-4- | 10-Formyltetrahydrofolate + AICAR → Tetrahydrofolate + FAICAR | cytosol | 2.1.2.3 | - | -
rxn00790: 5-Phosphoribosylamine:pyrophosphate phosphoribosyltransferase | H2O + L-Glutamine + PRPP → PPi + L-Glutamate + 5-Phosphoribosylamine | cytosol | 2.4.2.14 | - | -
rxn02895: 5-Phospho-D-ribosylamine:glycine ligase (ADP-forming) | ATP + Glycine + 5-Phosphoribosylamine → ADP + Phosphate + H+ + GAR | cytosol | 6.3.4.13 | - | -
rxn03004: 10-Formyltetrahydrofolate:5'-phosphoribosylglycinamide | 10-Formyltetrahydrofolate + GAR → H+ + Tetrahydrofolate + N-Formyl-GAR | cytosol | 2.1.2.2 | - | -
rxn03084: 5'-Phosphoribosylformylglycinamide:L-glutamine amido-ligase | H2O + ATP + L-Glutamine + N-Formyl-GAR → ADP + Phosphate + L-Glutamate + H+ + 5'-Phosphoribosylformylglycinamidine | cytosol | 6.3.5.3 | - | -
rxn02937: 2-(Formamido)-N1-(5-phosphoribosyl)acetamidine cyclo-ligase | ATP + 5'-Phosphoribosylformylglycinamidine ⇌ ADP + Phosphate + H+ + AIR | cytosol | 6.3.3.1 | - | -
rxn01544: XMP:pyrophosphate phosphoribosyltransferase | PRPP + XAN → PPi + XMP | cytosol | 2.4.2.22, 2.4.2.8 | - | -
rxn01962: XTP pyrophosphohydrolase | H2O + XTP → PPi + XMP | cytosol | 3.6.1.19 | - | -
rxn02518: 2'-Deoxyinosine-5'-triphosphate pyrophosphohydrolase | H2O + dITP → PPi + dIMP | cytosol | 3.6.1.19 | - | -
rxn02521: 2',3'-Cyclic AMP 3'-nucleotidohydrolase | H2O + 2',3'-Cyclic AMP → 3'-AMP | cytosol | 3.1.4.16 | - | -
rxn01139: 3'-Adenosine monophosphate phosphohydrolase | H2O + 3'-AMP → Phosphate + H+ + Adenosine | cytosol | 3.1.3.6 | - | -
rxn03147: 1-(5-Phosphoribosyl)-5-amino-4-carboxyimidazole:L-aspartate ligase | ATP + L-Aspartate + 5'-Phosphoribosyl-4-carboxy-5-aminoimidazole → ADP + Phosphate + 2 H+ + SAICAR | cytosol | 6.3.2.6 | - | -
rxn03483: 2',3'-Cyclic GMP 3'-nucleotidohydrolase | H2O + 2',3'-Cyclic GMP → Gp | cytosol | 3.1.4.16 | - | -
rxn01549: Guanosine 3'-phosphate phosphohydrolase | H2O + Gp → Phosphate + H+ + Guanosine | cytosol | 3.1.3.6 | - | -
rxn05234: Ribonucleotide reductase: GTP | GTP + trdrd → H2O + dGTP + trdox | cytosol | 1.17.4.2 | - | -
rxn01351: 2'-Deoxyguanosine 5'-triphosphate pyrophosphohydrolase | H2O + dGTP → PPi + dGMP | cytosol | 3.6.1.19 | - | -
rxn01445: 2'-Deoxyguanosine 5'-monophosphate phosphohydrolase | H2O + dGMP → Phosphate + H+ + Deoxyguanosine | cytosol | 3.1.3.5, 3.1.3.5 | - | -
rxn01352: dGTP triphosphohydrolase | H+ + Deoxyguanosine + Triphosphate → H2O + dGTP | cytosol | 3.1.5.1 | - | -
rxn01509: ATP:(d)GMP phosphotransferase | ATP + dGMP ⇌ ADP + dGDP | cytosol | 2.7.4.12, 2.7.4.8 | - | -
rxn01354: dATP:pyruvate O2-phosphotransferase | Phosphoenolpyruvate + dGDP → Pyruvate + dGTP | cytosol | 2.7.1.40 | - | -